Pavir.9KG467400 targets
Panicum virgatum, PlantRegMap

Genes with the motif in their promoter (509):
Pavir.8KG038800, Pavir.3NG322100, Pavir.5KG552600, Pavir.9KG092700, Pavir.9NG809800, Pavir.4NG114500, Pavir.1NG363500, Pavir.1NG438200, Pavir.9KG132500, Pavir.3NG274400, Pavir.1KG085000, Pavir.8KG335100, Pavir.8NG123900, Pavir.2NG161400, Pavir.3KG051200, Pavir.2KG592800, Pavir.7NG045400, Pavir.1NG039800, Pavir.3KG144600, Pavir.5KG780200, Pavir.1KG498000, Pavir.2NG335300, Pavir.7KG364300, Pavir.9NG394500, Pavir.9NG525200,
Pavir.4NG305500, Pavir.3KG476500, Pavir.2NG630500, Pavir.8NG305600, Pavir.5KG404400, Pavir.2NG324800, Pavir.7NG375200, Pavir.2NG590100, Pavir.9KG405200, Pavir.7KG192800, Pavir.1NG520800, Pavir.5KG602000, Pavir.9NG743400, Pavir.5NG534500, Pavir.3KG311200, Pavir.3KG205000, Pavir.9KG411700, Pavir.9NG228500, Pavir.2NG022200, Pavir.7NG432800, Pavir.9NG559600, Pavir.2KG244900, Pavir.5KG498300, Pavir.1KG094200, Pavir.3KG456900,
Pavir.3KG461300, Pavir.5KG776300, Pavir.J653000, Pavir.9NG373700, Pavir.7KG344600, Pavir.9KG215300, Pavir.4KG331800, Pavir.5NG018100, Pavir.9NG636600, Pavir.9KG082200, Pavir.3KG480200, Pavir.5NG173700, Pavir.3KG152700, Pavir.2NG024600, Pavir.2KG528200, Pavir.5NG232100, Pavir.3NG124900, Pavir.2NG171600, Pavir.6KG062800, Pavir.4KG016400, Pavir.J328800, Pavir.2NG483100, Pavir.1NG218700, Pavir.4KG148700, Pavir.1KG509000,
Pavir.3KG550400, Pavir.6NG180000, Pavir.8KG247100, Pavir.6KG211300, Pavir.9NG419600, Pavir.3KG459100, Pavir.7KG130200, Pavir.5KG274800, Pavir.2NG261100, Pavir.9NG357700, Pavir.1NG423300, Pavir.1KG358700, Pavir.9KG332400, Pavir.8KG179000, Pavir.8NG021100, Pavir.1NG216800, Pavir.2NG553400, Pavir.3KG173500, Pavir.5KG317200, Pavir.1KG149000, Pavir.5NG425500, Pavir.5KG620700, Pavir.6NG314500, Pavir.6NG312500, Pavir.J509300,
Pavir.1KG262200, Pavir.9NG426100, Pavir.1NG496200, Pavir.5NG260700, Pavir.2KG348700, Pavir.6NG357600, Pavir.1NG402600, Pavir.2NG377900, Pavir.7NG188000, Pavir.1KG445600, Pavir.6NG194100, Pavir.6NG318800, Pavir.5KG618800, Pavir.2NG226300, Pavir.3KG083500, Pavir.5NG566300, Pavir.5KG411900, Pavir.5NG303100, Pavir.J142500, Pavir.1KG397700, Pavir.3KG051300, Pavir.6NG035300, Pavir.1NG015500, Pavir.3NG117900, Pavir.9NG154000,
Pavir.8NG042000, Pavir.7NG316600, Pavir.2NG462600, Pavir.2NG568100, Pavir.9KG303300, Pavir.4NG193500, Pavir.5NG302900, Pavir.7KG285100, Pavir.9NG540600, Pavir.8KG175500, Pavir.3NG119800, Pavir.9NG584500, Pavir.5KG535000, Pavir.3KG178100, Pavir.9KG167400, Pavir.2NG393800, Pavir.3KG038500, Pavir.2NG332700, Pavir.9KG621200, Pavir.4KG213500, Pavir.3NG011900, Pavir.1KG431900, Pavir.2KG188600, Pavir.1NG086000, Pavir.7NG016700,
Pavir.6NG014600, Pavir.3KG045400, Pavir.1KG021500, Pavir.5NG558000, Pavir.2KG226700, Pavir.5NG074300, Pavir.8NG320300, Pavir.5KG424000, Pavir.8KG114100, Pavir.J578000, Pavir.6NG237300, Pavir.4NG015800, Pavir.9KG347300, Pavir.5KG764400, Pavir.2KG351700, Pavir.1KG536700, Pavir.7NG432900, Pavir.3KG419900, Pavir.3KG211800, Pavir.3KG208200, Pavir.7KG145500, Pavir.2KG031700, Pavir.6KG261300, Pavir.J521300, Pavir.5KG468400,
Pavir.9NG755000, Pavir.9NG116600, Pavir.3KG048200, Pavir.J653300, Pavir.5NG607400, Pavir.5KG057100, Pavir.J771100, Pavir.3NG100800, Pavir.8KG294100, Pavir.1NG564500, Pavir.1KG077600, Pavir.8KG031500, Pavir.7KG142400, Pavir.3NG267600, Pavir.3NG068800, Pavir.1KG043400, Pavir.8NG042300, Pavir.8KG003400, Pavir.5KG077300, Pavir.1NG429900, Pavir.6NG361400, Pavir.9KG549000, Pavir.8NG066900, Pavir.7NG092500, Pavir.2NG187800,
Pavir.J760600, Pavir.3KG169200, Pavir.7KG226600, Pavir.2NG558200, Pavir.4NG283700, Pavir.1NG547900, Pavir.3KG545800, Pavir.2KG336300, Pavir.1KG068900, Pavir.6KG148400, Pavir.3NG032400, Pavir.J310600, Pavir.6KG247400, Pavir.9KG114400, Pavir.2NG269400, Pavir.7KG108100, Pavir.2KG303900, Pavir.4KG341700, Pavir.3NG122900, Pavir.1KG181400, Pavir.7KG034300, Pavir.5KG115100, Pavir.9NG755900, Pavir.6KG101000, Pavir.J645700,
Pavir.7NG355900, Pavir.3NG037600, Pavir.J062500, Pavir.9NG748900, Pavir.2KG572000, Pavir.7KG101900, Pavir.4NG062300, Pavir.4NG001200, Pavir.5KG276700, Pavir.4NG017200, Pavir.8NG305700, Pavir.6NG279300, Pavir.J719200, Pavir.5NG185900, Pavir.2NG585800, Pavir.2KG003800, Pavir.9NG422200, Pavir.J250700, Pavir.2NG364800, Pavir.9KG058500, Pavir.6KG410800, Pavir.9KG076900, Pavir.9KG189200, Pavir.5NG327900, Pavir.9NG688300,
Pavir.9KG267500, Pavir.9NG419100, Pavir.6NG366800, Pavir.1KG548100, Pavir.3NG223000, Pavir.5NG483500, Pavir.9NG662900, Pavir.3KG377800, Pavir.6NG297700, Pavir.9KG413900, Pavir.6KG115300, Pavir.J262700, Pavir.9KG310700, Pavir.5KG720100, Pavir.3NG146800, Pavir.2NG383200, Pavir.1KG004600, Pavir.9KG059800, Pavir.1KG180600, Pavir.2KG537000, Pavir.9KG496400, Pavir.3KG152900, Pavir.5KG729300, Pavir.9KG379300, Pavir.5KG735000,
Pavir.9KG594900, Pavir.5NG154200, Pavir.2NG592600, Pavir.9KG288100, Pavir.1KG380000, Pavir.1NG544800, Pavir.3KG152800, Pavir.4KG216000, Pavir.5KG540900, Pavir.2NG564900, Pavir.9KG608300, Pavir.9KG242500, Pavir.6KG048300, Pavir.5NG115500, Pavir.4KG348900, Pavir.8KG350400, Pavir.1NG257700, Pavir.1NG558400, Pavir.9NG645200, Pavir.5KG249800, Pavir.9NG499800, Pavir.2NG439500, Pavir.2NG001000, Pavir.2NG238700, Pavir.2NG060200,
Pavir.9KG249900, Pavir.3KG293600, Pavir.5NG225800, Pavir.5NG504300, Pavir.5KG364600, Pavir.1KG202500, Pavir.4NG328900, Pavir.3KG080300, Pavir.2KG402600, Pavir.2KG489300, Pavir.2KG451700, Pavir.2NG579200, Pavir.6NG134800, Pavir.7KG263300, Pavir.1KG524100, Pavir.1KG288600, Pavir.4NG259000, Pavir.8NG351700, Pavir.5KG048600, Pavir.2KG035000, Pavir.6NG074000, Pavir.3KG088800, Pavir.9NG281500, Pavir.9KG363000, Pavir.2KG255000,
Pavir.5NG546400, Pavir.3NG055800, Pavir.2NG495600, Pavir.3KG178200, Pavir.J142600, Pavir.4NG283600, Pavir.7NG262500, Pavir.3KG538200, Pavir.6KG361500, Pavir.9KG226000, Pavir.J551800, Pavir.9KG621300, Pavir.3KG486400, Pavir.2KG031400, Pavir.4NG275100, Pavir.8NG315900, Pavir.5KG461000, Pavir.9NG349500, Pavir.8NG249000, Pavir.5KG343800, Pavir.2KG429200, Pavir.6KG341600, Pavir.1NG130000, Pavir.3NG073900, Pavir.9KG395200,
Pavir.4KG029000, Pavir.5KG599300, Pavir.8NG327500, Pavir.9NG763200, Pavir.4KG337900, Pavir.5KG150000, Pavir.7NG296500, Pavir.5KG403900, Pavir.J540400, Pavir.5NG402300, Pavir.9NG657600, Pavir.7KG107200, Pavir.8KG352000, Pavir.7KG372100, Pavir.5KG204000, Pavir.4NG021500, Pavir.4NG344200, Pavir.5NG544800, Pavir.9KG162700, Pavir.2NG545300, Pavir.3KG538000, Pavir.3NG116000, Pavir.5NG262600, Pavir.3KG450300, Pavir.5NG238600,
Pavir.3KG499400, Pavir.2NG082400, Pavir.7NG193200, Pavir.8KG378100, Pavir.2NG174600, Pavir.6KG208900, Pavir.4KG272600, Pavir.5NG607700, Pavir.7KG410900, Pavir.9KG501700, Pavir.1NG418100, Pavir.2NG166600, Pavir.1KG071100, Pavir.5NG518200, Pavir.6KG355700, Pavir.2NG534100, Pavir.3KG203600, Pavir.4NG344800, Pavir.1KG215600, Pavir.J396500, Pavir.7NG332900, Pavir.3NG100400, Pavir.2NG516800, Pavir.4NG146100, Pavir.1NG017400,
Pavir.7KG053700, Pavir.9NG797300, Pavir.6KG368500, Pavir.4KG081600, Pavir.9KG126200, Pavir.1NG554600, Pavir.9NG003400, Pavir.9NG323400, Pavir.2NG346500, Pavir.7NG405000, Pavir.3KG233800, Pavir.4NG060900, Pavir.1NG240200, Pavir.9NG396900, Pavir.3NG283900, Pavir.5KG560800, Pavir.4NG232400, Pavir.3KG406500, Pavir.2NG335000, Pavir.3KG509700, Pavir.6KG004200, Pavir.3NG045500, Pavir.5KG553900, Pavir.2KG032100, Pavir.5NG477400,
Pavir.5NG349800, Pavir.8KG000900, Pavir.J408400, Pavir.9KG151900, Pavir.6NG329500, Pavir.8NG262300, Pavir.5NG133500, Pavir.J092900, Pavir.9NG489300, Pavir.8NG307500, Pavir.2NG516600, Pavir.9KG176400, Pavir.2KG004700, Pavir.6NG058100, Pavir.7NG005800, Pavir.6NG081500, Pavir.4NG118200, Pavir.5NG545100, Pavir.9NG114000, Pavir.5KG126500, Pavir.5NG631000, Pavir.5KG498800, Pavir.5NG348800, Pavir.9NG048100, Pavir.2KG411300,
Pavir.5KG776400, Pavir.J588700, Pavir.5NG262300, Pavir.3KG518600, Pavir.7KG249600, Pavir.9NG770200, Pavir.3NG032500, Pavir.2NG252600, Pavir.9NG301800, Pavir.J580500, Pavir.6NG200900, Pavir.7KG393300, Pavir.9NG808500, Pavir.5NG191900, Pavir.5KG504300, Pavir.3KG178000, Pavir.6NG094800, Pavir.2NG331500, Pavir.2NG435200, Pavir.4KG130200, Pavir.7KG257400, Pavir.1NG164700, Pavir.9KG357100, Pavir.1NG332400, Pavir.5KG391800,
Pavir.9KG166300, Pavir.J545000, Pavir.1KG032700, Pavir.2KG031900, Pavir.4KG285200, Pavir.2KG586200, Pavir.1NG488100, Pavir.5KG476600, Pavir.5NG070300, Pavir.5KG570500, Pavir.9KG268000, Pavir.5NG028200, Pavir.7NG329000, Pavir.5NG208700, Pavir.1KG548000, Pavir.9KG493100, Pavir.3NG018900, Pavir.7KG148700, Pavir.5NG393800, Pavir.5KG752000, Pavir.3KG218800, Pavir.3KG015000, Pavir.4KG182600, Pavir.1NG221600, Pavir.J640200,
Pavir.4NG126700, Pavir.5KG290500, Pavir.4KG006400, Pavir.7KG155900, Pavir.2KG500400, Pavir.1NG264600, Pavir.5NG545500, Pavir.8NG202800, Pavir.2NG516900
